Organism: Siansivirga zeaxanthinifaciens CC-SAMT-1, genome GCF_000941055.1 (Bacteroidota); 1 of 15 orthologous groups of one pathway present.

- NuoL, Membrane H+-translocase/NADH:ubiquinone oxidoreductase subunit 5 (chain L)/Multisubunit Na+/H+ antiporter, MnhA subunit (COG1009; EC 7.1.1.2): AW14_RS04925 (WP_044637806.1, 477 aa)
Not found in this genome: NuoB (COG0377), NuoD (COG0649), NuoK (COG0713), NuoA (COG0838), NuoJ (COG0839), NuoC (COG0852), NuoH (COG1005), NuoN (COG1007), NuoM (COG1008), NuoG (COG1034), NuoI (COG1143), NuoF (COG1894), NuoE (COG1905), NDUFA12 (COG3761)

Pathway or system: NADH dehydrogenase.
